Pathway: Glycolysis / Gluconeogenesis - Pieris brassicae (large cabbage white)
KEGG pathway pbx00010
Organism: Pieris brassicae (large cabbage white) (Eukaryotes > Animals > Insects > Lepidoptera)
The steps and any description are KEGG's general ones. This genome's genes are matched to them by orthology.
Class: Metabolism > Carbohydrate metabolism

Glycolysis is the process of converting glucose into pyruvate and generating small amounts of ATP (energy) and NADH (reducing power). It is a central pathway that produces important precursor metabolites: six-carbon compounds of glucose-6P and fructose-6P and three-carbon compounds of glycerone-P, glyceraldehyde-3P, glycerate-3P, phosphoenolpyruvate, and pyruvate. Acetyl-CoA, another important precursor metabolite, is produced by oxidative decarboxylation of pyruvate. When the enzyme genes of this pathway are examined in completely sequenced genomes, the reaction steps of three-carbon compounds from glycerone-P to pyruvate form a conserved core module, which is found in almost all organisms and which sometimes contains operon structures in bacterial genomes. Gluconeogenesis is a synthesis pathway of glucose from noncarbohydrate precursors. It is essentially a reversal of glycolysis with minor variations of alternative paths.

Glycolysis (Embden-Meyerhof pathway), glucose => pyruvate (module M00001, complete in this genome)
1) alpha-D-Glucose => alpha-D-Glucose 6-phosphate. ATP + alpha-D-Glucose <=> ADP + alpha-D-Glucose 6-phosphate (R01786, EC 2.7.1.1). Catalysed by hexokinase: 123710807, Hex-A (123712986), 123719054. Alternatively: alpha-D-Glucose + ADP <=> alpha-D-Glucose 6-phosphate + AMP (R09085, EC 2.7.1.147). Catalysed by ADP-dependent glucokinase: 123713242.
2) alpha-D-Glucose 6-phosphate <=> D-Fructose 6-phosphate (R13199, EC 5.3.1.9). Catalysed by glucose-6-phosphate isomerase: Pgi (123707633).
3) D-Fructose 6-phosphate => D-Fructose 1,6-bisphosphate. ATP + D-Fructose 6-phosphate <=> ADP + D-Fructose 1,6-bisphosphate (R00756, EC 2.7.1.11). Catalysed by 6-phosphofructokinase 1: Pfk (123716067).
4) D-Fructose 1,6-bisphosphate <=> Glycerone phosphate + D-Glyceraldehyde 3-phosphate (R01068, EC 4.1.2.13). Catalysed by fructose-bisphosphate aldolase, class I: 123710306, Ald1 (123712901).
5) Glycerone phosphate <=> D-Glyceraldehyde 3-phosphate. D-Glyceraldehyde 3-phosphate <=> Glycerone phosphate (R01015, EC 5.3.1.1). Catalysed by triosephosphate isomerase (TIM): Tpi (123707183).
6) D-Glyceraldehyde 3-phosphate <=> 3-Phospho-D-glyceroyl phosphate. D-Glyceraldehyde 3-phosphate + Orthophosphate + NAD+ <=> 3-Phospho-D-glyceroyl phosphate + NADH + H+ (R01061, EC 1.2.1.12). Catalysed by glyceraldehyde 3-phosphate dehydrogenase (phosphorylating): 123713096.
7) 3-Phospho-D-glyceroyl phosphate <=> 3-Phospho-D-glycerate. ATP + 3-Phospho-D-glycerate <=> ADP + 3-Phospho-D-glyceroyl phosphate (R01512, EC 2.7.2.3). Catalysed by phosphoglycerate kinase: Pgk (123707227).
8) 3-Phospho-D-glycerate <=> 2-Phospho-D-glycerate. 2-Phospho-D-glycerate <=> 3-Phospho-D-glycerate (R01518, EC 5.4.2.11). Catalysed by 2,3-bisphosphoglycerate-dependent phosphoglycerate mutase: Pglym (123709861).
9) 2-Phospho-D-glycerate <=> Phosphoenolpyruvate. 2-Phospho-D-glycerate <=> Phosphoenolpyruvate + H2O (R00658, EC 4.2.1.11). Catalysed by enolase 1/2/3: Eno (123710068), 123718387.
10) Phosphoenolpyruvate => Pyruvate. ATP + Pyruvate <=> ADP + Phosphoenolpyruvate (R00200, EC 2.7.1.40). Catalysed by pyruvate kinase: 123707666, 123711433.

Gluconeogenesis, oxaloacetate => fructose-6P (module M00003, complete in this genome)
1) Oxaloacetate => Phosphoenolpyruvate. GTP + Oxaloacetate <=> GDP + Phosphoenolpyruvate + CO2 (R00431, EC 4.1.1.32). Catalysed by phosphoenolpyruvate carboxykinase (GTP): 123707563. Alternatively: ITP + Oxaloacetate <=> IDP + Phosphoenolpyruvate + CO2 (R00726, EC 4.1.1.32). Catalysed by phosphoenolpyruvate carboxykinase (GTP): 123707563.
2) Phosphoenolpyruvate <=> 2-Phospho-D-glycerate. Reaction R00658 (Eno, 123718387), as in step 9 of module M00001.
3) 2-Phospho-D-glycerate <=> 3-Phospho-D-glycerate. Reaction R01518 (Pglym), as in step 8 of module M00001.
4) 3-Phospho-D-glycerate <=> 3-Phospho-D-glyceroyl phosphate. Reaction R01512 (Pgk), as in step 7 of module M00001.
5) 3-Phospho-D-glyceroyl phosphate <=> D-Glyceraldehyde 3-phosphate. Reaction R01061 (123713096), as in step 6 of module M00001.
6) D-Glyceraldehyde 3-phosphate <=> Glycerone phosphate. Reaction R01015 (Tpi), as in step 5 of module M00001.
7) Glycerone phosphate + D-Glyceraldehyde 3-phosphate <=> D-Fructose 1,6-bisphosphate. Reaction R01068 (123710306, Ald1), as in step 4 of module M00001.
8) D-Fructose 1,6-bisphosphate => D-Fructose 6-phosphate. D-Fructose 1,6-bisphosphate + H2O <=> D-Fructose 6-phosphate + Orthophosphate (R00762, EC 3.1.3.11). Catalysed by fructose-1,6-bisphosphatase I: fbp (123707496).

Pyruvate oxidation, pyruvate => acetyl-CoA (module M00307, complete in this genome)
1) Pyruvate + Thiamin diphosphate => 2-(alpha-Hydroxyethyl)thiamine diphosphate. Pyruvate + Thiamin diphosphate <=> 2-(alpha-Hydroxyethyl)thiamine diphosphate + CO2 (R00014, EC 1.2.4.1). Catalysed by pyruvate dehydrogenase E1 component subunit alpha: L(b002) (123711223); pyruvate dehydrogenase E1 component subunit beta: Pdhb (123712370).
2) 2-(alpha-Hydroxyethyl)thiamine diphosphate + Enzyme N6-(lipoyl)lysine <=> [Dihydrolipoyllysine-residue acetyltransferase] S-acetyldihydrolipoyllysine + Thiamin diphosphate (R03270, EC 1.2.4.1). Catalysed by pyruvate dehydrogenase E1 component subunit alpha: L(b002); pyruvate dehydrogenase E1 component subunit beta: Pdhb.
3) [Dihydrolipoyllysine-residue acetyltransferase] S-acetyldihydrolipoyllysine <=> Acetyl-CoA + Enzyme N6-(dihydrolipoyl)lysine. Acetyl-CoA + Enzyme N6-(dihydrolipoyl)lysine <=> CoA + [Dihydrolipoyllysine-residue acetyltransferase] S-acetyldihydrolipoyllysine (R02569, EC 2.3.1.12). Catalysed by pyruvate dehydrogenase E2 component (dihydrolipoyllysine-residue acetyltransferase): muc (123708517).
Alternative to steps 1-3: Pyruvate => Acetyl-CoA. Pyruvate + CoA + NAD+ <=> Acetyl-CoA + CO2 + NADH + H+ (R00209, EC 1.2.1.104). Catalysed by pyruvate dehydrogenase E1 component subunit alpha: L(b002); pyruvate dehydrogenase E1 component subunit beta: Pdhb; dihydrolipoyl dehydrogenase: DLDH (123709009); pyruvate dehydrogenase E2 component (dihydrolipoyllysine-residue acetyltransferase): muc.
4) Enzyme N6-(dihydrolipoyl)lysine <=> Enzyme N6-(lipoyl)lysine. Enzyme N6-(dihydrolipoyl)lysine + NAD+ <=> Enzyme N6-(lipoyl)lysine + NADH + H+ (R07618, EC 1.8.1.4). Catalysed by dihydrolipoyl dehydrogenase: DLDH.

Further reactions
alpha-D-Glucose <=> beta-D-Glucose (R01602, EC 5.1.3.3). Catalysed by aldose 1-epimerase: 123711667.
beta-D-Glucose => beta-D-Glucose 6-phosphate. ATP + beta-D-Glucose <=> ADP + beta-D-Glucose 6-phosphate (R01600, EC 2.7.1.1). Catalysed by hexokinase: 123710807, Hex-A, 123719054.
beta-D-Glucose <=> beta-D-Glucose 6-phosphate. beta-D-Glucose + ADP <=> beta-D-Glucose 6-phosphate + AMP (R09086, EC 2.7.1.147). Catalysed by ADP-dependent glucokinase: 123713242.
alpha-D-Glucose 6-phosphate <=> beta-D-Glucose 6-phosphate (R02739, EC 5.1.3.15, 5.3.1.9). Catalysed by glucose-6-phosphate 1-epimerase: 123714538; glucose-6-phosphate isomerase: Pgi.
alpha-D-Glucose 6-phosphate <=> beta-D-Fructose 6-phosphate (R02740, EC 5.3.1.9). Catalysed by glucose-6-phosphate isomerase: Pgi.
2,3-Bisphospho-D-glycerate => 2-Phospho-D-glycerate. 2,3-Bisphospho-D-glycerate + H2O <=> 2-Phospho-D-glycerate + Orthophosphate (R09532, EC 3.1.3.80). Catalysed by multiple inositol-polyphosphate phosphatase / 2,3-bisphosphoglycerate 3-phosphatase: 123708401, 123709882, Mipp2 (123720573).
Acetate => Acetyl-CoA. ATP + Acetate + CoA <=> AMP + Diphosphate + Acetyl-CoA (R00235, EC 6.2.1.1). Catalysed by acetyl-CoA synthetase: AcCoAS (123718529).
Acetaldehyde <=> Acetate. Acetaldehyde + NAD+ + H2O <=> Acetate + NADH + H+ (R00710, EC 1.2.1.3). Catalysed by aldehyde dehydrogenase (NAD+): 123706984, 123707289, 123717174, 123717275, 123717276; aldehyde dehydrogenase family 7 member A1: Aldh7A1 (123720074).
Acetaldehyde <=> Acetate. Acetaldehyde + NADP+ + H2O <=> Acetate + NADPH + H+ (R00711, EC 1.2.1.5). Catalysed by aldehyde dehydrogenase (NAD(P)+): Aldh-III (123712786).
(S)-Lactate <=> Pyruvate. (S)-Lactate + NAD+ <=> Pyruvate + NADH + H+ (R00703, EC 1.1.1.27). Catalysed by L-lactate dehydrogenase: Ldh (123718829).
Ethanol <=> Acetaldehyde. Ethanol + NADP+ <=> Acetaldehyde + NADPH + H+ (R00746, EC 1.1.1.2). Catalysed by alcohol dehydrogenase (NADP+): 123716501, 123716707.
Ethanol <=> Acetaldehyde. Ethanol + NAD+ <=> Acetaldehyde + NADH + H+ (R00754, EC 1.1.1.1). Catalysed by S-(hydroxymethyl)glutathione dehydrogenase / alcohol dehydrogenase: Fdh (123715298).
D-Glucose 1-phosphate <=> alpha-D-Glucose 6-phosphate (R00959, EC 5.4.2.2). Catalysed by phosphoglucomutase: Pgm1 (123713384); phosphoglucomutase / phosphopentomutase: Pgm2a (123708730).

Compounds on the reference map, across all species
Pyruvate; Acetyl-CoA; D-Glucose; Acetate; Oxaloacetate; Thiamin diphosphate; Phosphoenolpyruvate; Acetaldehyde; D-Fructose 6-phosphate; D-Glucose 1-phosphate; Glycerone phosphate; D-Glyceraldehyde 3-phosphate; (S)-Lactate; 3-Phospho-D-glycerate; beta-D-Glucose; 3-Phospho-D-glyceroyl phosphate; alpha-D-Glucose; D-Fructose 1,6-bisphosphate; Ethanol; 2-Phospho-D-glycerate; alpha-D-Glucose 6-phosphate; 2,3-Bisphospho-D-glycerate; beta-D-Glucose 6-phosphate; Salicin; 2-(alpha-Hydroxyethyl)thiamine diphosphate; Arbutin; Arbutin 6-phosphate; Salicin 6-phosphate; Enzyme N6-(lipoyl)lysine; Enzyme N6-(dihydrolipoyl)lysine; [Dihydrolipoyllysine-residue acetyltransferase] S-acetyldihydrolipoyllysine

Modules complete in this genome
Glycolysis, core module involving three-carbon compounds (M00002)
Gluconeogenesis, oxaloacetate => fructose-6P (M00003)
Glycolysis (Embden-Meyerhof pathway), glucose => pyruvate (M00001)
Pyruvate oxidation, pyruvate => acetyl-CoA (M00307)

Related pathways
Citrate cycle (TCA cycle); Pentose phosphate pathway; Starch and sucrose metabolism; Pyruvate metabolism; Propanoate metabolism
